PpGpp biosynthesis in Saccharomonospora azurea NA-128

Class: Purine metabolism. Proteins placed by automatic annotation (unreviewed entries).

Sub-pathway: ppGpp from GTP
Step 1 of 2: GTP diphosphokinase (EC 2.7.6.5). Genes: SacazDRAFT_04521 (H8G6X1)
  GTP + ATP = guanosine 3'-diphosphate 5'-triphosphate + AMP [RHEA:22088]
